Transport, Outer Membrane in Maribacter arcticus DSM 23546
Subsystem of EMBL GEMs Maribacter arcticus DSM 23546, a genome-scale metabolic model of Maribacter arcticus DSM 23546. It holds 14 reactions and 4 genes.
The model file names no subsystems; reactions are grouped by the subsystem or pathway that their identifiers have in BiGG, VMH, KEGG or MetaCyc, so a group may be only a fragment of its pathway.

1. 1,4-alpha-D-glucan transport via diffusion (extracellular to periplasm) irreversible, EC 2.4.1.161
   1,4-alpha-D-glucan [extracellular space] -> 1,4-alpha-D-glucan [periplasm]

2. 3-methylbutanoic acid transport via diffusion (extracellular to periplasm)
   3-Methylbutanoic acid [extracellular space] <-> 3-Methylbutanoic acid [periplasm]
   Genes: WP_079510505.1 or WP_079513317.1

3. 3OXOADPt LPAREN ex RPAREN
   3-Oxoadipate [extracellular space] <-> 3-Oxoadipate [periplasm]

4. 4-Hydroxybenzoate transport (extracellular)
   4-Hydroxybenzoate [extracellular space] <-> 4-Hydroxybenzoate [periplasm]
   Genes: WP_079510505.1 or WP_079513317.1

5. Arsenate transporter (extracellular to periplasm)
   Arsenate [extracellular space] <-> Arsenate [periplasm]
   Genes: WP_079510505.1 or WP_079513317.1

6. CHOLS LPAREN ex RPAREN
   Choline sulfate [extracellular space] <-> Choline sulfate [periplasm]
   Genes: WP_079513035.1

7. Guanine transport via diffusion (extracellular to periplasm)
   Guanine [extracellular space] <-> Guanine [periplasm]
   Genes: WP_079510505.1 or WP_079513317.1

8. 4-hydroxyphenylacetate transport via diffusion (extracellular to periplasm)
   4-Hydroxyphenylacetate [extracellular space] <-> 4-Hydroxyphenylacetate [periplasm]
   Genes: WP_079513664.1

9. Isobutyrate transport via diffusion (extracellular to periplasm)
   Isobutyrate [extracellular space] <-> Isobutyrate [periplasm]
   Genes: WP_079510505.1 or WP_079513317.1

10. KDO(2)-lipid IV A transport via vector (periplasm to extracellular)
   KDO(2)-lipid IV(A) [periplasm] -> KDO(2)-lipid IV(A) [extracellular space]

11. Oxalate:Formate antiporter (extracellular to periplasm)
   Oxalate [extracellular space] <-> Oxalate [periplasm]
   Genes: WP_079510505.1 or WP_079513317.1

12. Protoheme transport irreversible out via diffusion (periplasm to extracellular)
   Protoheme [periplasm] -> Protoheme [extracellular space]

13. Salmochelin S4 Fe III transport via ton system extracellular
   H+ [periplasm] + Salmochelin-S4-Fe-III [extracellular space] -> H+ [cytosol] + Salmochelin-S4-Fe-III [periplasm]

14. Toluene  outer membrane porin transport
   Toluene [extracellular space] <-> Toluene [periplasm]
   Genes: WP_079510505.1 or WP_079513317.1

Genes: WP_079510505.1, WP_079513317.1, WP_079513035.1, WP_079513664.1